DNA damage response > BRCA1–BARD1 DNA-damage response heterodimer
Arabidopsis thaliana, MapMan bin assignment (Mercator4 X4, Ensembl Plants 39)

Identifier: 14.2
Parent bin: DNA damage response
Child terms with annotated genes: DNA damage response > BRCA1–BARD1 DNA-damage response heterodimer > BRCA1|BARD1 component (3)

DNA damage response > BRCA1–BARD1 DNA-damage response heterodimer > BRCA1|BARD1 component (3):
- BARD1 (breast cancer associated RING 1)
- AT3G15120 (P-loop containing nucleoside triphosphate hydrolases superfamily protein)
- BRCA1 (breast cancer susceptibility1)
